EMBL GEMs Beijerinckia mobilis UQM 1969: Cell Envelope Biosynthesis
Organism: Beijerinckia mobilis UQM 1969
129 reactions and 51 genes.
The model file names no subsystems; reactions are grouped by the subsystem or pathway that their identifiers have in BiGG, VMH, KEGG or MetaCyc, so a group may be only a fragment of its pathway.

1. 3-oxoacyl-[acyl-carrier-protein] reductase (n-C4:0) (3OAR40), EC 1.1.1.100
   Acetoacetyl-ACP + H+ + NADPH ⇌ (3R)-3-Hydroxyacyl-[acyl-carrier protein] + NADP+  (cytosol)
   Genes: WP_034994456.1 or WP_034994613.1 or WP_034996000.1 or WP_034996263.1 or WP_034997858.1

2. 3-hydroxyacyl-[acyl-carrier-protein] dehydratase (n-C4:0) (3HAD40), EC 4.2.1.58
   (3R)-3-Hydroxyacyl-[acyl-carrier protein] → But-2-enoyl-[acyl-carrier protein] + H2O  (cytosol)
   Genes: WP_034991394.1 or WP_034999623.1

3. Enoyl-[acyl-carrier-protein] reductase (NADH) (n-C4:0) (EAR40x), EC 2.3.1.-
   But-2-enoyl-[acyl-carrier protein] + H+ + NADH → Butyryl-ACP (n-C4:0ACP) + NAD+  (cytosol)
   Genes: WP_034991982.1 or WP_034994536.1

4. 3-oxoacyl-[acyl-carrier-protein] synthase (n-C6:0) (3OAS60), EC 2.3.1.86
   Butyryl-ACP (n-C4:0ACP) + H+ + Malonyl-[acyl-carrier protein] → 3-Oxohexanoyl-[acyl-carrier protein] + Acyl carrier protein + CO2  (cytosol)
   Genes: WP_034990809.1 or WP_034991393.1 or WP_034996320.1 or WP_084705296.1

5. 3-oxoacyl-[acyl-carrier-protein] reductase (n-C6:0) (3OAR60), EC 2.3.1.86
   3-Oxohexanoyl-[acyl-carrier protein] + H+ + NADPH ⇌ (R)-3-Hydroxyhexanoyl-[acyl-carrier protein] + NADP+  (cytosol)
   Genes: WP_034994456.1 or WP_034994613.1 or WP_034996000.1 or WP_034996263.1 or WP_034997858.1

6. 3-hydroxyacyl-[acyl-carrier-protein] dehydratase (n-C6:0) (3HAD60), EC 4.2.1.59
   (R)-3-Hydroxyhexanoyl-[acyl-carrier protein] → H2O + Trans-Hex-2-enoyl-[acyl-carrier protein]  (cytosol)
   Genes: WP_034991394.1 or WP_034999623.1

7. Enoyl-[acyl-carrier-protein] reductase (NADH) (n-C6:0) (EAR60x), EC 2.3.1.-
   H+ + NADH + Trans-Hex-2-enoyl-[acyl-carrier protein] → Hexanoyl-ACP (n-C6:0ACP) + NAD+  (cytosol)
   Genes: WP_034991982.1 or WP_034994536.1

8. 3-oxoacyl-[acyl-carrier-protein] synthase (n-C8:0) (3OAS80), EC 2.3.1.86
   H+ + Hexanoyl-ACP (n-C6:0ACP) + Malonyl-[acyl-carrier protein] → 3-Oxooctanoyl-[acyl-carrier protein] + Acyl carrier protein + CO2  (cytosol)
   Genes: WP_034990809.1 or WP_034991393.1 or WP_034996320.1 or WP_084705296.1

9. 3-oxoacyl-[acyl-carrier-protein] reductase (n-C8:0) (3OAR80), EC 2.3.1.86
   3-Oxooctanoyl-[acyl-carrier protein] + H+ + NADPH ⇌ (R)-3-Hydroxyoctanoyl-[acyl-carrier protein] + NADP+  (cytosol)
   Genes: WP_034994456.1 or WP_034994613.1 or WP_034996000.1 or WP_034996263.1 or WP_034997858.1

10. 3-hydroxyacyl-[acyl-carrier-protein] dehydratase (n-C8:0) (3HAD80), EC 4.2.1.59
   (R)-3-Hydroxyoctanoyl-[acyl-carrier protein] → H2O + Trans-Oct-2-enoyl-[acyl-carrier protein]  (cytosol)
   Genes: WP_034991394.1 or WP_034999623.1

11. Enoyl-[acyl-carrier-protein] reductase (NADH) (n-C8:0) (EAR80x), EC 2.3.1.-
   H+ + NADH + Trans-Oct-2-enoyl-[acyl-carrier protein] → NAD+ + Octanoyl-ACP (n-C8:0ACP)  (cytosol)
   Genes: WP_034991982.1 or WP_034994536.1

12. 3-oxoacyl-[acyl-carrier-protein] synthase (n-C10:0) (3OAS100), EC 2.3.1.86
   H+ + Malonyl-[acyl-carrier protein] + Octanoyl-ACP (n-C8:0ACP) → 3-Oxodecanoyl-[acyl-carrier protein] + Acyl carrier protein + CO2  (cytosol)
   Genes: WP_034990809.1 or WP_034991393.1 or WP_034996320.1 or WP_084705296.1

13. 3-oxoacyl-[acyl-carrier-protein] reductase (n-C10:0) (3OAR100), EC 2.3.1.86
   3-Oxodecanoyl-[acyl-carrier protein] + H+ + NADPH ⇌ (R)-3-Hydroxydecanoyl-[acyl-carrier protein] + NADP+  (cytosol)
   Genes: WP_034994456.1 or WP_034994613.1 or WP_034996000.1 or WP_034996263.1 or WP_034997858.1

14. 3-hydroxyacyl-[acyl-carrier-protein] dehydratase (n-C10:0) (3HAD100), EC 4.2.1.59
   (R)-3-Hydroxydecanoyl-[acyl-carrier protein] → H2O + Trans-Dec-2-enoyl-[acyl-carrier protein]  (cytosol)
   Genes: WP_034991394.1 or WP_034999623.1

15. Enoyl-[acyl-carrier-protein] reductase (NADH) (n-C10:0) (EAR100x), EC 2.3.1.-
   H+ + NADH + Trans-Dec-2-enoyl-[acyl-carrier protein] → Decanoyl-ACP (n-C10:0ACP) + NAD+  (cytosol)
   Genes: WP_034991982.1 or WP_034994536.1

16. 3-oxoacyl-[acyl-carrier-protein] synthase (n-C12:0) (3OAS120), EC 2.3.1.86
   Decanoyl-ACP (n-C10:0ACP) + H+ + Malonyl-[acyl-carrier protein] → 3-Oxododecanoyl-[acyl-carrier protein] + Acyl carrier protein + CO2  (cytosol)
   Genes: WP_034990809.1 or WP_034991393.1 or WP_034996320.1 or WP_084705296.1

17. 3-oxoacyl-[acyl-carrier-protein] reductase (n-C12:0) (3OAR120), EC 2.3.1.86
   3-Oxododecanoyl-[acyl-carrier protein] + H+ + NADPH ⇌ (R)-3-Hydroxydodecanoyl-[acyl-carrier protein] + NADP+  (cytosol)
   Genes: WP_034994456.1 or WP_034994613.1 or WP_034996000.1 or WP_034996263.1 or WP_034997858.1

18. 3-hydroxyacyl-[acyl-carrier-protein] dehydratase (n-C12:0) (3HAD120), EC 4.2.1.59
   (R)-3-Hydroxydodecanoyl-[acyl-carrier protein] → H2O + Trans-Dodec-2-enoyl-[acyl-carrier protein]  (cytosol)
   Genes: WP_034991394.1 or WP_034999623.1

19. Enoyl-[acyl-carrier-protein] reductase (NADH) (n-C12:0) (EAR120x), EC 2.3.1.-
   H+ + NADH + Trans-Dodec-2-enoyl-[acyl-carrier protein] → Dodecanoyl-ACP (n-C12:0ACP) + NAD+  (cytosol)
   Genes: WP_034991982.1 or WP_034994536.1

20. 3-oxoacyl-[acyl-carrier-protein] synthase (n-C14:0) (3OAS140), EC 2.3.1.86
   Dodecanoyl-ACP (n-C12:0ACP) + H+ + Malonyl-[acyl-carrier protein] → 3-Oxotetradecanoyl-[acyl-carrier protein] + Acyl carrier protein + CO2  (cytosol)
   Genes: WP_034990809.1 or WP_034991393.1 or WP_034996320.1 or WP_084705296.1

21. 3-oxoacyl-[acyl-carrier-protein] reductase (n-C14:0) (3OAR140), EC 2.3.1.86
   3-Oxotetradecanoyl-[acyl-carrier protein] + H+ + NADPH ⇌ (R)-3-Hydroxytetradecanoyl-[acyl-carrier protein] + NADP+  (cytosol)
   Genes: WP_034994456.1 or WP_034994613.1 or WP_034996000.1 or WP_034996263.1 or WP_034997858.1

22. 3-hydroxyacyl-[acyl-carrier-protein] dehydratase (n-C14:0) (3HAD140), EC 4.2.1.59
   (R)-3-Hydroxytetradecanoyl-[acyl-carrier protein] → H2O + Trans-Tetradec-2-enoyl-[acyl-carrier protein]  (cytosol)
   Genes: WP_034991394.1 or WP_034999623.1

23. Enoyl-[acyl-carrier-protein] reductase (NADH) (n-C14:0) (EAR140x), EC 2.3.1.-
   H+ + NADH + Trans-Tetradec-2-enoyl-[acyl-carrier protein] → Myristoyl-ACP (n-C14:0ACP) + NAD+  (cytosol)
   Genes: WP_034991982.1 or WP_034994536.1

24. 3-oxoacyl-[acyl-carrier-protein] synthase (n-C16:0) (3OAS160), EC 2.3.1.86
   H+ + Malonyl-[acyl-carrier protein] + Myristoyl-ACP (n-C14:0ACP) → 3-Oxohexadecanoyl-[acyl-carrier protein] + Acyl carrier protein + CO2  (cytosol)
   Genes: WP_034990809.1 or WP_034991393.1 or WP_034996320.1 or WP_084705296.1

25. 3-oxoacyl-[acyl-carrier-protein] reductase (n-C16:0) (3OAR160), EC 2.3.1.86
   3-Oxohexadecanoyl-[acyl-carrier protein] + H+ + NADPH ⇌ R-3-hydroxypalmitoyl-[acyl-carrier protein] + NADP+  (cytosol)
   Genes: WP_034994456.1 or WP_034994613.1 or WP_034996000.1 or WP_034996263.1 or WP_034997858.1

26. 3-hydroxyacyl-[acyl-carrier-protein] dehydratase (n-C16:0) (3HAD160), EC 4.2.1.59
   R-3-hydroxypalmitoyl-[acyl-carrier protein] → H2O + Trans-Hexadec-2-enoyl-[acyl-carrier protein]  (cytosol)
   Genes: WP_034991394.1 or WP_034999623.1

27. Enoyl-[acyl-carrier-protein] reductase (NADH) (n-C16:0) (EAR160x), EC 1.3.1.9
   H+ + NADH + Trans-Hexadec-2-enoyl-[acyl-carrier protein] → NAD+ + Palmitoyl-ACP (n-C16:0ACP)  (cytosol)
   Genes: WP_034991982.1 or WP_034994536.1

28. 3-oxoacyl-[acyl-carrier-protein] synthase (n-C18:0) (3OAS180), EC 2.3.1.41
   H+ + Malonyl-[acyl-carrier protein] + Palmitoyl-ACP (n-C16:0ACP) → 3-Oxooctadecanoyl-[acyl-carrier protein] + Acyl carrier protein + CO2  (cytosol)
   Genes: WP_034990809.1 or WP_034991393.1 or WP_034996320.1 or WP_084705296.1

29. 3-oxoacyl-[acyl-carrier-protein] reductase (n-C18:0) (3OAR180), EC 1.1.1.100
   3-Oxooctadecanoyl-[acyl-carrier protein] + H+ + NADPH ⇌ (R)-3-Hydroxyoctadecanoyl-[acyl-carrier protein] + NADP+  (cytosol)
   Genes: WP_034994456.1 or WP_034994613.1 or WP_034996000.1 or WP_034996263.1 or WP_034997858.1

30. 3-hydroxyacyl-[acyl-carrier-protein] dehydratase (n-C18:0) (3HAD180), EC 4.2.1.61
   (R)-3-Hydroxyoctadecanoyl-[acyl-carrier protein] → H2O + Trans-octadec-2-enoyl-[acyl-carrier protein]  (cytosol)
   Genes: WP_034991394.1 or WP_034999623.1

31. Enoyl-[acyl-carrier-protein] reductase (NADH) (n-C18:0) (EAR180x), EC 1.3.1.9
   H+ + NADH + Trans-octadec-2-enoyl-[acyl-carrier protein] → NAD+ + Octadecanoyl-ACP (n-C18:0ACP)  (cytosol)
   Genes: WP_034991982.1 or WP_034994536.1

32. Enoyl-[acyl-carrier-protein] reductase (NADPH) (n-C18:0) (EAR180y), EC 1.3.1.10
   H+ + NADPH + Trans-octadec-2-enoyl-[acyl-carrier protein] → NADP+ + Octadecanoyl-ACP (n-C18:0ACP)  (cytosol)
   Genes: WP_034991982.1 or WP_034994536.1

33. Acyl-[acyl-carrier-protein] synthetase (n-C14:0) (AACPS1), EC 6.2.1.20
   Acyl carrier protein + ATP + Tetradecanoate (n-C14:0) → AMP + Myristoyl-ACP (n-C14:0ACP) + Diphosphate  (cytosol)
   Genes: WP_034993014.1

34. Acyl-[acyl-carrier-protein] synthetase  (n-C14:1) (AACPS2), EC 6.2.1.20
   Acyl carrier protein + ATP + Tetradecenoate (n-C14:1) → AMP + Diphosphate + Cis-tetradec-7-enoyl-[acyl-carrier protein] (n-C14:1)  (cytosol)
   Genes: WP_034993014.1

35. 3-oxoacyl-[acyl-carrier-protein] synthase (n-C16:1) (3OAS161), EC 2.3.1.41
   H+ + Malonyl-[acyl-carrier protein] + Cis-tetradec-7-enoyl-[acyl-carrier protein] (n-C14:1) → 3-oxo-cis-palm-9-eoyl-[acyl-carrier protein] + Acyl carrier protein + CO2  (cytosol)
   Genes: WP_034990809.1 or WP_034991393.1 or WP_034996320.1 or WP_084705296.1

36. 3-oxoacyl-[acyl-carrier-protein] reductase (n-C16:1) (3OAR161), EC 1.1.1.100
   3-oxo-cis-palm-9-eoyl-[acyl-carrier protein] + H+ + NADPH → (R)-3-hydroxy-cis-palm-9-eoyl-[acyl-carrier protein] + NADP+  (cytosol)
   Genes: WP_034994456.1 or WP_034994613.1 or WP_034996000.1 or WP_034996263.1 or WP_034997858.1

37. 3-hydroxyacyl-[acyl-carrier-protein] dehydratase (n-C16:1) (3HAD161), EC 4.2.1.61
   (R)-3-hydroxy-cis-palm-9-eoyl-[acyl-carrier protein] → H2O + Trans-3-cis-9-palmitoleoyl-[acyl-carrier protein]  (cytosol)
   Genes: WP_034991394.1 or WP_034999623.1

38. Enoyl-[acyl-carrier-protein] reductase (NADH) (n-C16:1) (EAR161x), EC 1.3.1.9
   H+ + NADH + Trans-3-cis-9-palmitoleoyl-[acyl-carrier protein] → Cis-hexadec-9-enoyl-[acyl-carrier protein] (n-C16:1) + NAD+  (cytosol)
   Genes: WP_034991982.1 or WP_034994536.1

39. 3-oxoacyl-[acyl-carrier-protein] synthase (n-C18:1) (3OAS181), EC 2.3.1.179
   H+ + Cis-hexadec-9-enoyl-[acyl-carrier protein] (n-C16:1) + Malonyl-[acyl-carrier protein] → 3-oxo-cis-vacc-11-enoyl-[acyl-carrier protein] + Acyl carrier protein + CO2  (cytosol)
   Genes: WP_034990809.1 or WP_034991393.1 or WP_034996320.1 or WP_084705296.1

40. 3-oxoacyl-[acyl-carrier-protein] reductase (n-C18:1) (3OAR181), EC 1.1.1.100
   3-oxo-cis-vacc-11-enoyl-[acyl-carrier protein] + H+ + NADPH → (R)-3-hydroxy-cis-vacc-11-enoyl-[acyl-carrier protein] + NADP+  (cytosol)
   Genes: WP_034994456.1 or WP_034994613.1 or WP_034996000.1 or WP_034996263.1 or WP_034997858.1

41. 3-hydroxyacyl-[acyl-carrier-protein] dehydratase (n-C18:1) (3HAD181), EC 4.2.1.61
   (R)-3-hydroxy-cis-vacc-11-enoyl-[acyl-carrier protein] → H2O + Trans-3-cis-11-vacceoyl-[acyl-carrier protein]  (cytosol)
   Genes: WP_034991394.1 or WP_034999623.1

42. Enoyl-[acyl-carrier-protein] reductase (NADH) (n-C18:1) (EAR181x), EC 1.3.1.9
   H+ + NADH + Trans-3-cis-11-vacceoyl-[acyl-carrier protein] → NAD+ + Cis-octadec-11-enoyl-[acyl-carrier protein] (n-C18:1)  (cytosol)
   Genes: WP_034991982.1 or WP_034994536.1

43. Enoyl-[acyl-carrier-protein] reductase (NADPH) (n-C18:1) (EAR181y), EC 1.3.1.10
   H+ + NADPH + Trans-3-cis-11-vacceoyl-[acyl-carrier protein] → NADP+ + Cis-octadec-11-enoyl-[acyl-carrier protein] (n-C18:1)  (cytosol)
   Genes: WP_034991982.1 or WP_034994536.1

44. Acyl-[acyl-carrier-protein] synthetase  (n-C16:0) (AACPS3), EC 6.2.1.20
   Acyl carrier protein + ATP + Hexadecanoate (n-C16:0) → AMP + Palmitoyl-ACP (n-C16:0ACP) + Diphosphate  (cytosol)
   Genes: WP_034993014.1

45. Acyl-[acyl-carrier-protein] synthetase  (n-C16:1) (AACPS4)
   Acyl carrier protein + ATP + Hexadecenoate (n-C16:1) → AMP + Cis-hexadec-9-enoyl-[acyl-carrier protein] (n-C16:1) + Diphosphate  (cytosol)
   Genes: WP_034993014.1

46. Acyl-[acyl-carrier-protein] synthetase  (n-C18:1) (AACPS5)
   Acyl carrier protein + ATP + Octadecenoate (n-C18:1) → AMP + Cis-octadec-11-enoyl-[acyl-carrier protein] (n-C18:1) + Diphosphate  (cytosol)
   Genes: WP_034993014.1

47. Acyl-[acyl-carrier-protein] synthetase  (n-C18:0) (AACPS6), EC 6.2.1.20
   Acyl carrier protein + ATP + Octadecanoate (n-C18:0) → AMP + Octadecanoyl-ACP (n-C18:0ACP) + Diphosphate  (cytosol)
   Genes: WP_034993014.1

48. Acyl-[acyl-carrier-protein] synthetase  (n-C12:0) (AACPS7), EC 6.2.1.
   Acyl carrier protein + ATP + Dodecanoate (n-C12:0) → AMP + Dodecanoyl-ACP (n-C12:0ACP) + Diphosphate  (cytosol)
   Genes: WP_034993014.1

49. Acyl-[acyl-carrier-protein] synthetase  (n-C10:0) (AACPS8), EC 6.2.1.20
   Acyl carrier protein + ATP + Decanoate (n-C10:0) → AMP + Decanoyl-ACP (n-C10:0ACP) + Diphosphate  (cytosol)
   Genes: WP_034993014.1

50. Acyl-[acyl-carrier-protein] synthetase  (n-C8:0) (AACPS9), EC 6.2.1.
   Acyl carrier protein + ATP + Octanoate (n-C8:0) → AMP + Octanoyl-ACP (n-C8:0ACP) + Diphosphate  (cytosol)
   Genes: WP_034993014.1

51. Enoyl-[acyl-carrier-protein] reductase (NADPH) (n-C16:1) (EAR161y), EC 1.3.1.10
   H+ + NADPH + Trans-3-cis-9-palmitoleoyl-[acyl-carrier protein] → Cis-hexadec-9-enoyl-[acyl-carrier protein] (n-C16:1) + NADP+  (cytosol)
   Genes: WP_034991982.1 or WP_034994536.1

52. Enoyl-[acyl-carrier-protein] reductase (NADPH) (n-C16:0) (EAR160y), EC 1.3.1.10
   H+ + NADPH + Trans-Hexadec-2-enoyl-[acyl-carrier protein] → NADP+ + Palmitoyl-ACP (n-C16:0ACP)  (cytosol)
   Genes: WP_034991982.1 or WP_034994536.1

53. Enoyl-[acyl-carrier-protein] reductase (NADPH) (n-C14:0) (EAR140y), EC 2.3.1.86
   H+ + NADPH + Trans-Tetradec-2-enoyl-[acyl-carrier protein] → Myristoyl-ACP (n-C14:0ACP) + NADP+  (cytosol)
   Genes: WP_034991982.1 or WP_034994536.1

54. Enoyl-[acyl-carrier-protein] reductase (NADPH) (n-C12:0) (EAR120y), EC 2.3.1.86
   H+ + NADPH + Trans-Dodec-2-enoyl-[acyl-carrier protein] → Dodecanoyl-ACP (n-C12:0ACP) + NADP+  (cytosol)
   Genes: WP_034991982.1 or WP_034994536.1

55. Enoyl-[acyl-carrier-protein] reductase (NADPH) (n-C10:0) (EAR100y), EC 2.3.1.86
   H+ + NADPH + Trans-Dec-2-enoyl-[acyl-carrier protein] → Decanoyl-ACP (n-C10:0ACP) + NADP+  (cytosol)
   Genes: WP_034991982.1 or WP_034994536.1

56. Trans-2-decenoyl-ACP isomerase (T2DECAI)
   Trans-Dec-2-enoyl-[acyl-carrier protein] ⇌ Cis-dec-3-enoyl-[acyl-carrier protein] (n-C10:1)  (cytosol)
   Genes: WP_034991394.1 or WP_034999623.1

57. 3-oxoacyl-[acyl-carrier-protein] synthase (n-C12:1) (3OAS121), EC 2.3.1.41
   Cis-dec-3-enoyl-[acyl-carrier protein] (n-C10:1) + H+ + Malonyl-[acyl-carrier protein] → 3-oxo-cis-dodec-5-enoyl-[acyl-carrier protein] + Acyl carrier protein + CO2  (cytosol)
   Genes: WP_034990809.1 or WP_034991393.1 or WP_034996320.1 or WP_084705296.1

58. 3-oxoacyl-[acyl-carrier-protein] reductase (n-C12:1) (3OAR121), EC 1.1.1.100
   3-oxo-cis-dodec-5-enoyl-[acyl-carrier protein] + H+ + NADPH → (R)-3-hydroxy-cis-dodec-5-enoyl-[acyl-carrier protein] + NADP+  (cytosol)
   Genes: WP_034994456.1 or WP_034994613.1 or WP_034996000.1 or WP_034996263.1 or WP_034997858.1

59. 3-hydroxyacyl-[acyl-carrier-protein] dehydratase (n-C12:1) (3HAD121), EC 4.2.1.61
   (R)-3-hydroxy-cis-dodec-5-enoyl-[acyl-carrier protein] → H2O + Trans-3-cis-5-dodecenoyl-[acyl-carrier protein]  (cytosol)
   Genes: WP_034991394.1 or WP_034999623.1

60. Enoyl-[acyl-carrier-protein] reductase (NADH) (n-C12:1) (EAR121x), EC 1.3.1.9
   H+ + NADH + Trans-3-cis-5-dodecenoyl-[acyl-carrier protein] → Cis-dodec-5-enoyl-[acyl-carrier protein] (n-C12:1) + NAD+  (cytosol)
   Genes: WP_034991982.1 or WP_034994536.1

61. 3-oxoacyl-[acyl-carrier-protein] synthase (n-C14:1) (3OAS141), EC 2.3.1.41
   Cis-dodec-5-enoyl-[acyl-carrier protein] (n-C12:1) + H+ + Malonyl-[acyl-carrier protein] → 3-oxo-cis-myristol-7-eoyl-[acyl-carrier protein] + Acyl carrier protein + CO2  (cytosol)
   Genes: WP_034990809.1 or WP_034991393.1 or WP_034996320.1 or WP_084705296.1

62. 3-oxoacyl-[acyl-carrier-protein] reductase (n-C14:1) (3OAR141), EC 1.1.1.100
   3-oxo-cis-myristol-7-eoyl-[acyl-carrier protein] + H+ + NADPH → (R)-3-hydroxy-cis-myristol-7-eoyl-[acyl-carrier protein] + NADP+  (cytosol)
   Genes: WP_034994456.1 or WP_034994613.1 or WP_034996000.1 or WP_034996263.1 or WP_034997858.1

63. 3-hydroxyacyl-[acyl-carrier-protein] dehydratase (n-C14:1) (3HAD141), EC 4.2.1.61
   (R)-3-hydroxy-cis-myristol-7-eoyl-[acyl-carrier protein] → H2O + Trans-3-cis-7-myristoleoyl-[acyl-carrier protein]  (cytosol)
   Genes: WP_034991394.1 or WP_034999623.1

64. Enoyl-[acyl-carrier-protein] reductase (NADH) (n-C14:1) (EAR141x), EC 1.3.1.9
   H+ + NADH + Trans-3-cis-7-myristoleoyl-[acyl-carrier protein] → NAD+ + Cis-tetradec-7-enoyl-[acyl-carrier protein] (n-C14:1)  (cytosol)
   Genes: WP_034991982.1 or WP_034994536.1

65. Enoyl-[acyl-carrier-protein] reductase (NADPH) (n-C14:1) (EAR141y), EC 1.3.1.10
   H+ + NADPH + Trans-3-cis-7-myristoleoyl-[acyl-carrier protein] → NADP+ + Cis-tetradec-7-enoyl-[acyl-carrier protein] (n-C14:1)  (cytosol)
   Genes: WP_034991982.1 or WP_034994536.1

66. Enoyl-[acyl-carrier-protein] reductase (NADPH) (n-C12:1) (EAR121y), EC 1.3.1.10
   H+ + NADPH + Trans-3-cis-5-dodecenoyl-[acyl-carrier protein] → Cis-dodec-5-enoyl-[acyl-carrier protein] (n-C12:1) + NADP+  (cytosol)
   Genes: WP_034991982.1 or WP_034994536.1

67. Enoyl-[acyl-carrier-protein] reductase (NADPH) (n-C8:0) (EAR80y), EC 2.3.1.86
   H+ + NADPH + Trans-Oct-2-enoyl-[acyl-carrier protein] → NADP+ + Octanoyl-ACP (n-C8:0ACP)  (cytosol)
   Genes: WP_034991982.1 or WP_034994536.1

68. Enoyl-[acyl-carrier-protein] reductase (NADPH) (n-C6:0) (EAR60y), EC 2.3.1.86
   H+ + NADPH + Trans-Hex-2-enoyl-[acyl-carrier protein] → Hexanoyl-ACP (n-C6:0ACP) + NADP+  (cytosol)
   Genes: WP_034991982.1 or WP_034994536.1

69. Enoyl-[acyl-carrier-protein] reductase (NADPH) (n-C4:0) (EAR40y), EC 2.3.1.86
   But-2-enoyl-[acyl-carrier protein] + H+ + NADPH → Butyryl-ACP (n-C4:0ACP) + NADP+  (cytosol)
   Genes: WP_034991982.1 or WP_034994536.1

70. D-alanine-D-alanine ligase (reversible) (ALAALAr), EC 6.3.2.4
   2 D-Alanine + ATP ⇌ ADP + D-Alanyl-D-alanine + H+ + Phosphate  (cytosol)
   Genes: WP_034995936.1

71. UDP-N-acetylmuramoyl-L-alanyl-D-glutamyl-meso-2,6-diaminopimeloyl-D-alanyl-D-alanine synthetase (UGMDDS), EC 6.3.2.10
   D-Alanyl-D-alanine + ATP + UDP-N-acetylmuramoyl-L-alanyl-D-gamma-glutamyl-meso-2,6-diaminopimelate → ADP + H+ + Phosphate + UDP-N-acetylmuramoyl-L-alanyl-D-glutamyl-meso-2,6-diaminopimeloyl-D-alanyl-D-alanine  (cytosol)
   Genes: WP_051955658.1

72. Phospho-N-acetylmuramoyl-pentapeptide-transferase (meso-2,6-diaminopimelate) (PAPPT3), EC 2.7.8.13
   Undecaprenyl phosphate + UDP-N-acetylmuramoyl-L-alanyl-D-glutamyl-meso-2,6-diaminopimeloyl-D-alanyl-D-alanine → Undecaprenyl-diphospho-N-acetylmuramoyl-L-alanyl-D-glutamyl-meso-2,6-diaminopimeloyl-D-alanyl-D-alanine + UMP  (cytosol)
   Genes: WP_034993464.1

73. UDP-N-acetylglucosamine-N-acetylmuramyl-(pentapeptide)pyrophosphoryl-undecaprenol N-acetylglucosamine transferase (UAGPT3), EC 2.4.1.227
   UDP-N-acetyl-D-glucosamine + Undecaprenyl-diphospho-N-acetylmuramoyl-L-alanyl-D-glutamyl-meso-2,6-diaminopimeloyl-D-alanyl-D-alanine → H+ + Undecaprenyl-diphospho-N-acetylmuramoyl-(N-acetylglucosamine)-L-ala-D-glu-meso-2,6-diaminopimeloyl-D-ala-D-ala + UDP  (cytosol)
   Genes: WP_034993471.1

74. Ethanolamine ammonia-lyase (ETHAAL), EC 4.3.1.7
   Ethanolamine → Acetaldehyde + Ammonium  (cytosol)
   Genes: WP_034999590.1 and WP_034999786.1

75. Fatty-acid-CoA ligase (decanoate transport via vectoral Co-A coupling) (FACOAL100t2pp)
   ATP [cytosol] + CoA [cytosol] + Decanoate (n-C10:0) [periplasm] + H+ [periplasm] → AMP [cytosol] + Decanoyl-CoA (n-C10:0CoA) [cytosol] + H+ [cytosol] + Diphosphate [cytosol]
   Genes: WP_034990822.1 or WP_034991084.1 or WP_034994518.1

76. Fatty-acid-CoA thioesterase (decanoate) (FACOAE100), EC 3.1.2.2
   Decanoyl-CoA (n-C10:0CoA) + H2O → CoA + Decanoate (n-C10:0) + H+  (cytosol)
   Genes: WP_034993274.1

77. Fatty-acid-CoA ligase (dodecanoate transport via vectoral Co-A coupling) (FACOAL120t2pp)
   ATP [cytosol] + CoA [cytosol] + Dodecanoate (n-C12:0) [periplasm] + H+ [periplasm] → AMP [cytosol] + Dodecanoyl-CoA (n-C12:0CoA) [cytosol] + H+ [cytosol] + Diphosphate [cytosol]
   Genes: WP_034990822.1 or WP_034991084.1 or WP_034994518.1

78. Fatty-acid-CoA thioesterase (dodecanoate) (FACOAE120), EC 3.1.2.2
   Dodecanoyl-CoA (n-C12:0CoA) + H2O → CoA + Dodecanoate (n-C12:0) + H+  (cytosol)
   Genes: WP_034993274.1

79. Fatty-acid-CoA ligase (tetradecanoate transport via vectoral Co-A coupling) (FACOAL140t2pp)
   ATP [cytosol] + CoA [cytosol] + H+ [periplasm] + Tetradecanoate (n-C14:0) [periplasm] → AMP [cytosol] + H+ [cytosol] + Diphosphate [cytosol] + Tetradecanoyl-CoA (n-C14:0CoA) [cytosol]
   Genes: WP_034990822.1 or WP_034991084.1 or WP_034994518.1

80. Fatty-acid-CoA thioesterase (tetradecanoate) (FACOAE140), EC 3.1.2.2
   H2O + Tetradecanoyl-CoA (n-C14:0CoA) → CoA + H+ + Tetradecanoate (n-C14:0)  (cytosol)
   Genes: WP_034993274.1 or WP_034995251.1

81. Fatty-acid-CoA ligase (tetradecenoate transport via vectoral Co-A coupling) (FACOAL141t2pp)
   ATP [cytosol] + CoA [cytosol] + H+ [periplasm] + Tetradecenoate (n-C14:1) [periplasm] → AMP [cytosol] + H+ [cytosol] + Diphosphate [cytosol] + Tetradecenoyl-CoA (n-C14:1CoA) [cytosol]
   Genes: WP_034990822.1 or WP_034991084.1 or WP_034994518.1

82. Fatty-acid-CoA thioesterase (tetradecenoate) (FACOAE141)
   H2O + Tetradecenoyl-CoA (n-C14:1CoA) → CoA + H+ + Tetradecenoate (n-C14:1)  (cytosol)
   Genes: WP_034993274.1

83. Fatty-acid-CoA ligase (hexadecanoate transport via vectoral Co-A coupling) (FACOAL160t2pp)
   ATP [cytosol] + CoA [cytosol] + H+ [periplasm] + Hexadecanoate (n-C16:0) [periplasm] → AMP [cytosol] + H+ [cytosol] + Palmitoyl-CoA (n-C16:0CoA) [cytosol] + Diphosphate [cytosol]
   Genes: WP_034990822.1 or WP_034991084.1 or WP_034994518.1

84. Fatty-acid-CoA thioesterase (hexadecanoate) (FACOAE160), EC 3.1.2.22
   H2O + Palmitoyl-CoA (n-C16:0CoA) → CoA + H+ + Hexadecanoate (n-C16:0)  (cytosol)
   Genes: WP_034993274.1 or WP_034995251.1

85. Fatty-acid-CoA ligase (hexadecenoate transport via vectoral Co-A coupling) (FACOAL161t2pp)
   ATP [cytosol] + CoA [cytosol] + H+ [periplasm] + Hexadecenoate (n-C16:1) [periplasm] → AMP [cytosol] + H+ [cytosol] + Hexadecenoyl-CoA (n-C16:1CoA) [cytosol] + Diphosphate [cytosol]
   Genes: WP_034990822.1 or WP_034991084.1 or WP_034994518.1

86. Fatty-acid-CoA thioesterase (hexadecenoate) (FACOAE161)
   H2O + Hexadecenoyl-CoA (n-C16:1CoA) → CoA + H+ + Hexadecenoate (n-C16:1)  (cytosol)
   Genes: WP_034993274.1 or WP_034995251.1

87. Fatty-acid-CoA ligase (octadecanoate transport via vectoral Co-A coupling) (FACOAL180t2pp)
   ATP [cytosol] + CoA [cytosol] + H+ [periplasm] + Octadecanoate (n-C18:0) [periplasm] → AMP [cytosol] + H+ [cytosol] + Diphosphate [cytosol] + Stearoyl-CoA (n-C18:0CoA) [cytosol]
   Genes: WP_034990822.1 or WP_034991084.1 or WP_034994518.1

88. Fatty-acid-CoA thioesterase (octadecanoate) (FACOAE180), EC 3.1.2.2
   H2O + Stearoyl-CoA (n-C18:0CoA) → CoA + H+ + Octadecanoate (n-C18:0)  (cytosol)
   Genes: WP_034993274.1

89. Fatty-acid-CoA ligase (octadecenoate transport via vectoral Co-A coupling) (FACOAL181t2pp)
   ATP [cytosol] + CoA [cytosol] + H+ [periplasm] + Octadecenoate (n-C18:1) [periplasm] → AMP [cytosol] + H+ [cytosol] + Octadecenoyl-CoA (n-C18:1CoA) [cytosol] + Diphosphate [cytosol]
   Genes: WP_034990822.1 or WP_034991084.1 or WP_034994518.1

90. Fatty-acid-CoA thioesterase (octadecenoate) (FACOAE181)
   H2O + Octadecenoyl-CoA (n-C18:1CoA) → CoA + H+ + Octadecenoate (n-C18:1)  (cytosol)
   Genes: WP_034993274.1

91. Fatty-acid-CoA ligase (hexanoate transport via vectoral Co-A coupling) (FACOAL60t2pp)
   ATP [cytosol] + CoA [cytosol] + H+ [periplasm] + Hexanoate (n-C6:0) [periplasm] → AMP [cytosol] + H+ [cytosol] + Hexanoyl-CoA (n-C6:0CoA) [cytosol] + Diphosphate [cytosol]
   Genes: WP_034990822.1 or WP_034991084.1 or WP_034994518.1

92. Fatty-acid-CoA thioesterase (hexanoate) (FACOAE60)
   H2O + Hexanoyl-CoA (n-C6:0CoA) → CoA + H+ + Hexanoate (n-C6:0)  (cytosol)
   Genes: WP_034993274.1

93. Fatty-acid-CoA ligase (octanoate transport via vectoral Co-A coupling) (FACOAL80t2pp)
   ATP [cytosol] + CoA [cytosol] + H+ [periplasm] + Octanoate (n-C8:0) [periplasm] → AMP [cytosol] + H+ [cytosol] + Octanoyl-CoA (n-C8:0CoA) [cytosol] + Diphosphate [cytosol]
   Genes: WP_034990822.1 or WP_034991084.1 or WP_034994518.1

94. Fatty-acid-CoA thioesterase (octanoate) (FACOAE80)
   H2O + Octanoyl-CoA (n-C8:0CoA) → CoA + H+ + Octanoate (n-C8:0)  (cytosol)
   Genes: WP_034993274.1

95. Glucosamine-1-phosphate N-acetyltransferase (G1PACT), EC 2.3.1.157
   Acetyl-CoA + D-Glucosamine 1-phosphate → N-Acetyl-D-glucosamine 1-phosphate + CoA + H+  (cytosol)
   Genes: WP_034997261.1 or WP_084705092.1

96. UDP-N-acetylglucosamine diphosphorylase (UAGDP), EC 2.7.7.23
   N-Acetyl-D-glucosamine 1-phosphate + H+ + UTP → Diphosphate + UDP-N-acetyl-D-glucosamine  (cytosol)
   Genes: WP_034997261.1 or WP_084705092.1

97. UDP-N-acetylglucosamine 1-carboxyvinyltransferase (UAGCVT), EC 2.5.1.7
   Phosphoenolpyruvate + UDP-N-acetyl-D-glucosamine → Phosphate + UDP-N-acetyl-3-O-(1-carboxyvinyl)-D-glucosamine  (cytosol)
   Genes: WP_034993301.1

98. UDP-N-acetylenolpyruvoylglucosamine reductase (UAPGR), EC 1.3.1.98
   H+ + NADPH + UDP-N-acetyl-3-O-(1-carboxyvinyl)-D-glucosamine → NADP+ + UDP-N-acetylmuramate  (cytosol)
   Genes: WP_034993475.1

99. UDP-N-acetylmuramoyl-L-alanine synthetase (UAMAS), EC 6.3.2.8
   L-Alanine + ATP + UDP-N-acetylmuramate → ADP + H+ + Phosphate + UDP-N-acetylmuramoyl-L-alanine  (cytosol)
   Genes: WP_034993474.1

100. UDP-N-acetylmuramoyl-L-alanyl-D-glutamate synthetase (UAMAGS), EC 6.3.2.9
   ATP + D-Glutamate + UDP-N-acetylmuramoyl-L-alanine → ADP + H+ + Phosphate + UDP-N-acetylmuramoyl-L-alanyl-D-glutamate  (cytosol)
   Genes: WP_034993467.1

101. UDP-N-acetylmuramoyl-L-alanyl-D-glutamyl-meso-2,6-diaminopimelate synthetase (UAAGDS), EC 6.3.2.13
   Meso-2,6-Diaminoheptanedioate + ATP + UDP-N-acetylmuramoyl-L-alanyl-D-glutamate → ADP + H+ + Phosphate + UDP-N-acetylmuramoyl-L-alanyl-D-gamma-glutamyl-meso-2,6-diaminopimelate  (cytosol)
   Genes: WP_034993462.1

102. Alpha-D-glucose cytidylyltransferase (G1PCTYT), EC 2.7.7.33
   CTP + D-Glucose 1-phosphate + H+ ⇌ Diphosphate + CDP-glucose  (cytosol)
   Genes: WP_034996382.1

103. CDP glucose 4 6 dehydratase (CDPGLC46DH), EC 4.2.1.45
   CDP-glucose → H2O + CDP-4-dehydro-6-deoxy-D-glucose  (cytosol)

104. CDP 4 dehydro 6 deoxyglucose reductase (CDP4D6DGLCRx)
   H+ + NADH + CDP-4-dehydro-6-deoxy-D-glucose → H2O + NAD+ + CDP-4-dehydro-3-6-dideoxy-D-glucose  (cytosol)

105. CDP abequose synthase (CDPABEQS)
   H+ + NADH + CDP-4-dehydro-3-6-dideoxy-D-glucose → NAD+ + CDP-abequose  (cytosol)

106. Glucose-1-phosphate thymidylyltransferase (G1PTT), EC 2.7.7.24
   DTTP + D-Glucose 1-phosphate + H+ → DTDPglucose + Diphosphate  (cytosol)
   Genes: WP_034994078.1 or WP_034996382.1 or WP_051955483.1

107. DTDPglucose 4,6-dehydratase (TDPGDH), EC 4.2.1.46
   DTDPglucose → DTDP-4-dehydro-6-deoxy-D-glucose + H2O  (cytosol)
   Genes: WP_034999648.1 or WP_084704745.1

108. DTDP-4-dehydrorhamnose 3,5-epimerase (TDPDRE), EC 5.1.3.13
   DTDP-4-dehydro-6-deoxy-D-glucose → DTDP-4-dehydro-6-deoxy-L-mannose  (cytosol)
   Genes: WP_034999650.1

109. DTDP-4-dehydrorhamnose reductase (TDPDRR), EC 1.1.1.133
   DTDP-4-dehydro-6-deoxy-L-mannose + H+ + NADPH → DTDP-L-rhamnose + NADP+  (cytosol)
   Genes: WP_034999645.1

110. UTP-glucose-1-phosphate uridylyltransferase (irreversible) (GALUi), EC 2.7.7.9
   D-Glucose 1-phosphate + H+ + UTP → Diphosphate + UDPglucose  (cytosol)
   Genes: WP_034990801.1

111. UDPglucose 6-dehydrogenase (UDPGD), EC 1.1.1.22
   H2O + 2 NAD+ + UDPglucose → 3 H+ + 2 NADH + UDP-D-glucuronate  (cytosol)
   Genes: WP_034993528.1

112. Glutamine-fructose-6-phosphate transaminase (GF6PTA), EC 2.6.1.16
   D-Fructose 6-phosphate + L-Glutamine → D-Glucosamine 6-phosphate + L-Glutamate  (cytosol)
   Genes: WP_034997263.1

113. Phosphoglucosamine mutase (PGAMT), EC 5.4.2.10
   D-Glucosamine 1-phosphate ⇌ D-Glucosamine 6-phosphate  (cytosol)
   Genes: WP_034991379.1

114. Glutamate racemase (GLUR), EC 5.1.1.3
   D-Glutamate ⇌ L-Glutamate  (cytosol)
   Genes: WP_084704985.1

115. Murein D,D-carboxypeptidase (murein5p3p) (periplasm) (MDDCP5ex), EC 3.4.16.4
   H2O + Two linked disacharide pentapeptide and tripeptide murein units (uncrosslinked, middle of chain) → D-Alanine + Two linked disacharide tetrapeptide and tripeptide murein units (uncrosslinked, middle of chain)  (extracellular space)
   Genes: WP_084705175.1

116. Myo-inositol 1-phosphatase (MI1PP), EC 3.1.3.25
   H2O + 1D-myo-Inositol 1-phosphate → Myo-Inositol + Phosphate  (cytosol)
   Genes: WP_034991384.1 or WP_034992346.1

117. Murein polymerizing transglycosylase (MPTGex)
   2 Undecaprenyl-diphospho-N-acetylmuramoyl-(N-acetylglucosamine)-L-ala-D-glu-meso-2,6-diaminopimeloyl-D-ala-D-ala → 2 H+ + Two linked disacharide pentapeptide murein units (uncrosslinked, middle of chain) + 2 Undecaprenyl diphosphate  (extracellular space)
   Genes: WP_034998355.1

118. Murein crosslinking transpeptidase 1A:(A2pm->D-ala) (periplasm) (MCTP1Aex)
   Two linked disacharide pentapeptide murein units (uncrosslinked, middle of chain) → D-Alanine + Two disacharide linked murein units, pentapeptide crosslinked tetrapeptide (A2pm->D-ala) (middle of chain)  (extracellular space)
   Genes: WP_034998355.1

119. Murein D,D-carboxypeptidase (murein5px4p) (periplasm) (MDDCP1ex), EC 3.4.16.4
   H2O + Two disacharide linked murein units, pentapeptide crosslinked tetrapeptide (A2pm->D-ala) (middle of chain) → D-Alanine + Two disacharide linked murein units, tetrapeptide corsslinked tetrapeptide (A2pm->D-ala) (middle of chain)  (extracellular space)
   Genes: WP_084705175.1

120. Murein crosslinking transpeptidase 1B:(A2pm->A2pm) (periplasm) (MCTP1Bex)
   Two linked disacharide pentapeptide murein units (uncrosslinked, middle of chain) → D-Alanyl-D-alanine + Two disacharide linked murein units, pentapeptide corsslinked tripeptide (A2pm->A2pm) (middle of chain)  (extracellular space)
   Genes: WP_034998355.1

121. Murein D,D-carboxypeptidase (murein5p5p) (periplasm) (MDDCP3ex), EC 3.4.16.4
   H2O + Two linked disacharide pentapeptide murein units (uncrosslinked, middle of chain) → D-Alanine + Two linked disacharide pentapeptide and tetrapeptide murein units (uncrosslinked, middle of chain)  (extracellular space)
   Genes: WP_084705175.1

122. Murein D,D-carboxypeptidase (murein5p4p) (periplasm) (MDDCP4ex), EC 3.4.16.4
   H2O + Two linked disacharide pentapeptide and tetrapeptide murein units (uncrosslinked, middle of chain) → D-Alanine + Two linked disacharide tetrapeptide murein units (uncrosslinked, middle of chain)  (extracellular space)
   Genes: WP_084705175.1

123. Murein polymerizing transglycosylase 2 (three linked units) (MPTG2ex)
   Two linked disacharide pentapeptide murein units (uncrosslinked, middle of chain) + Undecaprenyl-diphospho-N-acetylmuramoyl-(N-acetylglucosamine)-L-ala-D-glu-meso-2,6-diaminopimeloyl-D-ala-D-ala → H+ + Three linked disacharide pentapeptide murein units (uncrosslinked, middle of chain) + Undecaprenyl diphosphate  (extracellular space)
   Genes: WP_034998355.1

124. Murein crosslinking transpeptidase 1A:(A2pm->D-ala) (periplasm) (MCTP2Aex)
   Three linked disacharide pentapeptide murein units (uncrosslinked, middle of chain) → 2 D-Alanine + Three disacharide linked murein units (pentapeptide crosslinked tetrapeptide (A2pm->D-ala) tetrapeptide corsslinked tetrapeptide (A2pm->D-ala)) (middle of chain)  (extracellular space)
   Genes: WP_034998355.1

125. Murein D,D-carboxypeptidase (murein5px4px4p) (periplasm) (MDDCP2ex), EC 3.4.16.4
   H2O + Three disacharide linked murein units (pentapeptide crosslinked tetrapeptide (A2pm->D-ala) tetrapeptide corsslinked tetrapeptide (A2pm->D-ala)) (middle of chain) → D-Alanine + Three disacharide linked murein units (tetrapeptide crosslinked tetrapeptide (A2pm->D-ala) & tetrapeptide corsslinked tetrapeptide (A2pm->D-ala)) (middle of chain)  (extracellular space)
   Genes: WP_084705175.1

126. O-antigen Acetyl-Transferase (OACT)
   Acetyl-CoA + Undecaprenyl diphosphate galactose-rhamnose-mannose-abequose → CoA + Undecaprenyl diphosphate galactose-rhamnose-mannose-abequose-acetyl  (cytosol)

127. Undecaprenyl-diphosphatase (UDCPDP)
   H2O + Undecaprenyl diphosphate → H+ + Phosphate + Undecaprenyl phosphate  (cytosol)
   Genes: WP_034991395.1

128. GDP-mannose phyrophosphatase (GDPMNP), EC 3.6.1.21
   GDP-D-mannose + H2O → GMP + 2 H+ + D-Mannose 1-phosphate  (cytosol)
   Genes: WP_034992734.1

129. Mannose-1-phosphate guanylyltransferase (GDP) (MAN1PT2), EC 2.7.7.22
   GDP + H+ + D-Mannose 1-phosphate → GDP-D-mannose + Phosphate  (cytosol)
   Genes: WP_034996378.1